A KEGG organism pathway
Organism: Panthera tigris altaica (Amur tiger) (Eukaryotes > Animals > Mammals > Carnivora)
The steps and any description are KEGG's general ones. This genome's genes are matched to them by orthology.

## Genes
  SLC9A3 (102953119): solute carrier family 9 member A3 [K12040]
  CA4 (102964150): carbonic anhydrase 4 [K18246; EC 4.2.1.1]
  AQP1 (102970833): aquaporin 1 (Colton blood group) [K09864]
  CA2 (102955030): carbonic anhydrase 2 [K18245; EC 4.2.1.1]
  SLC4A4 (102949720): solute carrier family 4 member 4 [K13575]
  ATP1A1 (102971148): ATPase Na+/K+ transporting subunit alpha 1 [K01539; EC 7.2.2.13]
  102954810: sodium/potassium-transporting ATPase subunit alpha-2-like [K01539; EC 7.2.2.13]
  102955398: sodium/potassium-transporting ATPase subunit alpha-4-like [K01539; EC 7.2.2.13]
  ATP1A3 (102955336): ATPase Na+/K+ transporting subunit alpha 3 [K01539; EC 7.2.2.13]
  ATP1B1 (102950345): ATPase Na+/K+ transporting subunit beta 1 [K01540]
  ATP1B2 (102972397): ATPase Na+/K+ transporting subunit beta 2 [K01540]
  ATP1B4 (102966509): ATPase Na+/K+ transporting family member beta 4 [K01540]
  ATP1B3 (102951098): ATPase Na+/K+ transporting subunit beta 3 [K01540]
  FXYD2 (102948994): FXYD domain containing ion transport regulator 2 [K01538]
  SLC38A3 (102962661): solute carrier family 38 member 3 [K13576]
  GLS2 (102968848): glutaminase 2 [K01425; EC 3.5.1.2]
  GLS (102967942): glutaminase [K01425; EC 3.5.1.2]
  GLUD1 (102953741): glutamate dehydrogenase 1 [K00261; EC 1.4.1.3]
  SLC25A10 (102952338): solute carrier family 25 member 10 [K13577]
  MDH1 (102951622): malate dehydrogenase 1 [K00025; EC 1.1.1.37]
  PCK2 (102955973): phosphoenolpyruvate carboxykinase 2, mitochondrial [K01596; EC 4.1.1.32]
  PCK1 (102967618): phosphoenolpyruvate carboxykinase 1 [K01596; EC 4.1.1.32]

## Compounds on the reference map, across all species
H2O; CO2; Ammonia; L-Glutamate; 2-Oxoglutarate; Oxaloacetate; L-Glutamine; Phosphoenolpyruvate; H+; (S)-Malate; Potassium cation; alpha-D-Glucose; HCO3-; Cl-; Sodium cation; Carbonic acid; NH4OH

This pathway is Proximal tubule bicarbonate reclamation - Panthera tigris altaica (Amur tiger).
KEGG pathway ptg04964
Class: Organismal Systems > Excretory system

One of the major tasks of the renal proximal tubule (PT) is to secrete acid into the tubule lumen, thereby reabsorbing approximately 80% of the filtered bicarbonate (HCO3(-)), as well as generating "new HCO3(-)" for regulating blood pH. In the tubular lumen, filtered HCO3(-) combines with H(+) in a reaction catalyzed by CA IV. The CO2 thus produced rapidly diffuses into the tubular cells and is combined with water to produce intracellular H(+) and HCO3(-), catalyzed by soluble cytoplasmic CA II. HCO3(-) is then cotransported with Na(+) into blood via the NBC-1. The intracellular H(+) produced by CA II is secreted into the tubular lumen predominantly via the NHE-3. The PT creates the "new HCO3(-)" by taking glutamine and metabolizing it to two molecules each of NH4(+) and HCO3(-). The NH4(+) is excreted into the tubular lumen, and the HCO3(-) , which is "new HCO3(-) ," is returned to the blood, where it replaces the HCO3(-) lost earlier in the titration of nonvolatile acids.

## Related pathways
  Glycolysis / Gluconeogenesis; Citrate cycle (TCA cycle); Tight junction
